# ATP synthase subunit b, mitochondrial (ATP synthase F(0) complex subunit B1, mitochondrial, Atp5f1, UniProt P19511)

Organism: Rattus norvegicus

## Function
Mitochondrial membrane ATP synthase (F(1)F(0) ATP synthase or Complex V) produces ATP from ADP in the presence of a proton gradient across the membrane which is generated by electron transport complexes of the respiratory chain. F-type ATPases consist of two structural domains, F(1) - containing the extramembraneous catalytic core, and F(0) - containing the membrane proton channel, linked together by a central stalk and a peripheral stalk. During catalysis, ATP synthesis in the catalytic domain of F(1) is coupled via a rotary mechanism of the central stalk subunits to proton translocation. Part of the complex F(0) domain and the peripheric stalk, which acts as a stator to hold the catalytic alpha(3)beta(3) subcomplex and subunit a/ATP6 static relative to the rotary elements.